RNA biosynthesis > transcriptional regulation > transcription factor (HUA2)
Coffea canephora, MapMan bin assignment (PLAZA 5.0)

Identifier: 15.5.47
Parent bin: RNA biosynthesis > transcriptional regulation

Genes assigned to this bin (2):
- Cc11_g02320
- Cc01_g19750
